Organism: Miscanthus sinensis
Source: MsinensisCyc enzyme list, placed on PMN pathways by enzyme name (computationally predicted pathway/genome database)

Steps:
1. all holo-acyl carrier proteins + H2O => 4'-phosphopantetheine + all apo-acyl carrier proteins + H+ (EC 3.1.4.14)
   no enzyme is linked to this step in the database
   follows step 2
2. all apo-acyl carrier proteins + coenzyme A => adenosine 3',5'-bisphosphate + all holo-acyl carrier proteins + H+ (EC 2.7.8.7)
   enzyme: holo-[acyl-carrier-protein] synthase, encoded by Misin11G119300, Misin02G509600, Misin05G389700, Misin01G516400, Misin09G012400, Misin09G012700

Genes (6): Misin11G119300, Misin02G509600, Misin05G389700, Misin01G516400, Misin09G012400, Misin09G012700

This is the pathway acyl carrier protein metabolism

Identifier: PWY-6012
Synonyms: [acp] metabolism; ACP metabolism
Pathway class: Protein Modification
Evidence in the reference record: experimental

Summary (from the reference record of this pathway):
All polyketide synthases, fatty-acid synthases and non-ribosomal peptide synthases require post-translational modification of their constituent acyl-carrier-protein (ACP) domains to become catalytically active. The inactive apo-proteins are converted into their active holo-forms by transfer of the 4'-phosphopantetheine moiety of coenzyme A to the side chain hydroxy group of a conserved serine residue in each ACP domain. The human 4'-phosphopantetheinyl transferase enzyme can activate both the ACP domain of the human cytosolic multifunctional fatty acid synthase and that associated with human mitochondria as well as peptidyl-carrier and acyl-carrier proteins from prokaryotes [PMID 12815048]. In yeast, on the other hand, three different enzymes catalyze the activation of different ACP proteins. Removal of the 4-phosphopantetheinyl moiety from holo-ACP is carried out by EC 3.1.4.14, acyl carrier protein phosphodiesterase. The enzyme from E. coli has been characterized, and found not to be essential for growth. Its physiological role of is unknown [PMID 16107329].
